OPUNC04G18320 targets (part 2 of 7)
Oryza punctata, PlantRegMap

Method: promoter scan with the factor's binding motif, no further support

Genes with the motif in their promoter, continued:
OPUNC12G11220 OPUNC08G20020 OPUNC03G11150 EPlOPUG00000001483 OPUNC06G24330 OPUNC06G01510 OPUNC05G17530 OPUNC01G27170 OPUNC06G18060 OPUNC06G01490 OPUNC04G18220 OPUNC03G27520 OPUNC08G13350 OPUNC06G12390 OPUNC08G16510 OPUNC12G10100 OPUNC06G24510 OPUNC01G42890 OPUNC06G03490 OPUNC11G09990 OPUNC02G31690 OPUNC02G28080 OPUNC02G35460 OPUNC11G07260 OPUNC11G11680
OPUNC04G09570 OPUNC03G11860 OPUNC08G12620 OPUNC04G19340 OPUNC12G03210 OPUNC04G06090 OPUNC01G39370 OPUNC12G04610 OPUNC04G21940 OPUNC06G17100 OPUNC06G07430 OPUNC06G06720 OPUNC07G18560 OPUNC09G03980 OPUNC10G02330 OPUNC11G15930 OPUNC11G02000 OPUNC09G07750 OPUNC03G18610 OPUNC12G14340 OPUNC01G21640 OPUNC08G07880 OPUNC02G16340 OPUNC01G19420 OPUNC05G08990
OPUNC03G13840 EPlOPUG00000000667 OPUNC01G04600 OPUNC03G13940 EPlOPUG00000004762 OPUNC05G00220 OPUNC01G13260 OPUNC01G31310 OPUNC05G03380 OPUNC03G01590 OPUNC01G19230 OPUNC02G28330 OPUNC04G22590 OPUNC09G04950 OPUNC10G09390 OPUNC12G02270 OPUNC08G19960 OPUNC06G09470 OPUNC06G12160 OPUNC05G25320 OPUNC07G03460 OPUNC01G15800 OPUNC02G24230 OPUNC05G10770 OPUNC01G02620
OPUNC04G03310 OPUNC03G36150 OPUNC08G11940 OPUNC11G11590 OPUNC01G02800 OPUNC12G07010 OPUNC02G20970 OPUNC02G00980 OPUNC12G17190 OPUNC01G32440 OPUNC04G27630 OPUNC05G18820 OPUNC11G00090 OPUNC01G43780 OPUNC06G02720 OPUNC12G16970 OPUNC10G08050 OPUNC05G24470 OPUNC07G09760 OPUNC03G11090 EPlOPUG00000002440 OPUNC02G00770 OPUNC02G20400 OPUNC12G06660 OPUNC01G39420
OPUNC11G14610 OPUNC10G10860 OPUNC09G13980 OPUNC04G16410 OPUNC02G11610 OPUNC01G32460 OPUNC04G22160 OPUNC07G03250 OPUNC06G16090 OPUNC03G02850 OPUNC05G09910 OPUNC04G11510 OPUNC12G05920 OPUNC07G00500 OPUNC12G16110 OPUNC07G21740 OPUNC04G13700 OPUNC02G08350 OPUNC05G13160 OPUNC10G02760 OPUNC06G10520 OPUNC03G05880 OPUNC03G24970 OPUNC05G05960 OPUNC07G09570
OPUNC07G23090 OPUNC05G24210 OPUNC01G38620 OPUNC01G11210 OPUNC02G09770 OPUNC10G14060 OPUNC01G09890 OPUNC05G07190 OPUNC01G44700 OPUNC03G28190 OPUNC07G03100 OPUNC12G10630 OPUNC03G22930 OPUNC05G01810 OPUNC04G07900 OPUNC03G34580 OPUNC09G17150 OPUNC06G12210 OPUNC10G06280 OPUNC06G22940 OPUNC09G02760 OPUNC07G14990 EPlOPUG00000003670 OPUNC08G17110 OPUNC01G19760
EPlOPUG00000000620 OPUNC04G28410 OPUNC03G36900 OPUNC09G15230 OPUNC07G08950 EPlOPUG00000001394 OPUNC03G14050 OPUNC03G01660 PFK OPUNC12G09310 OPUNC05G18320 OPUNC03G26320 OPUNC10G08780 OPUNC09G11680 OPUNC03G04920 OPUNC03G27980 OPUNC09G18270 OPUNC05G01140 OPUNC03G13910 OPUNC05G12960 OPUNC10G12170 OPUNC08G17480 OPUNC04G12430 OPUNC01G16310 OPUNC10G15970
OPUNC11G03180 OPUNC06G11150 OPUNC05G03370 OPUNC01G42260 OPUNC04G15670 OPUNC09G16090 OPUNC06G09320 OPUNC06G05090 OPUNC02G22480 OPUNC05G17830 OPUNC02G19320 OPUNC07G09880 OPUNC09G03630 OPUNC09G12520 OPUNC03G12980 OPUNC04G05540 OPUNC03G23040 OPUNC07G05260 OPUNC10G02020 OPUNC03G03170 OPUNC12G02730 OPUNC09G02920 OPUNC12G13210 OPUNC06G17080 OPUNC09G17050
OPUNC07G16290 OPUNC01G01200 OPUNC08G15210 OPUNC11G16370 OPUNC04G19070 OPUNC12G15710 OPUNC07G07300 OPUNC02G10450 OPUNC03G25820 OPUNC05G11500 OPUNC10G00070 OPUNC03G28530 OPUNC06G10260 OPUNC01G37000 OPUNC01G08500 OPUNC03G16290 OPUNC05G00400 OPUNC05G00600 OPUNC03G20110 OPUNC12G15640 OPUNC02G02200 OPUNC04G21840 OPUNC01G00730 OPUNC04G05860 OPUNC08G20150
OPUNC02G10130 OPUNC08G06030 OPUNC04G08980 OPUNC04G06960 EPlOPUG00000002605 OPUNC10G08700 OPUNC05G16760 OPUNC05G07640 OPUNC01G31230 OPUNC06G25360 OPUNC07G03730 OPUNC11G03500 OPUNC06G02670 OPUNC07G17190 OPUNC05G15500 OPUNC03G03590 OPUNC12G01510 OPUNC01G38240 OPUNC10G03470 OPUNC09G13180 OPUNC01G23110 OPUNC01G15380 OPUNC05G18450 OPUNC07G15600 OPUNC03G20380
OPUNC11G12400 OPUNC10G00480 OPUNC12G10820 OPUNC03G24160 OPUNC07G03070 OPUNC02G16040 OPUNC01G03460 OPUNC09G08650 OPUNC07G06700 OPUNC09G02050 OPUNC10G10510 OPUNC07G02000 OPUNC05G18740 OPUNC04G09780 OPUNC04G01560 OPUNC04G05080 OPUNC07G03550 OPUNC07G12590 EPlOPUG00000000037 OPUNC03G20410 OPUNC06G09050 OPUNC01G35330 OPUNC03G00010 OPUNC05G15250 OPUNC10G08060
OPUNC02G03990 OPUNC08G01160 OPUNC12G06630 OPUNC11G08960 OPUNC04G25700 OPUNC07G23830 OPUNC04G14190 OPUNC04G00970 OPUNC11G04450 OPUNC02G25060 OPUNC07G24930 OPUNC05G15730 OPUNC02G31220 OPUNC03G22770 OPUNC08G21910 OPUNC05G21280 OPUNC02G34850 OPUNC02G21280 OPUNC07G15060 OPUNC07G00040 OPUNC12G01140 OPUNC03G32290 OPUNC05G22450 OPUNC04G15110 OPUNC04G13020
OPUNC02G16810 OPUNC03G06860 OPUNC03G09450 OPUNC02G27140 OPUNC06G08870 OPUNC09G07130 OPUNC08G13000 OPUNC04G20950 OPUNC11G05220 OPUNC04G06120 OPUNC01G22980 OPUNC01G22620 OPUNC04G13280 OPUNC10G07090 OPUNC02G29040 OPUNC06G06040 OPUNC10G17440 OPUNC04G27230 OPUNC03G27720 EPlOPUG00000000104 OPUNC05G13660 OPUNC08G17300 OPUNC02G20740 OPUNC03G28620 OPUNC10G06590
OPUNC09G08880 OPUNC04G09420 OPUNC12G00150 OPUNC07G04130 OPUNC08G02510 OPUNC01G25710 OPUNC08G06100 OPUNC01G04680 OPUNC05G13600 OPUNC06G09400 OPUNC03G22610 OPUNC02G18990 OPUNC07G19610 OPUNC03G00470 OPUNC03G20330 OPUNC10G16790 OPUNC04G11610 OPUNC03G10040 OPUNC12G17210 OPUNC05G14430 OPUNC11G12000 OPUNC02G30680 OPUNC04G00560 OPUNC02G20950 OPUNC04G22540
OPUNC01G26200 OPUNC08G04380 OPUNC01G02690 OPUNC07G17000 OPUNC11G03140 OPUNC09G03510 OPUNC05G18310 OPUNC01G34400 OPUNC11G18360 OPUNC09G08890 OPUNC05G18060 OPUNC06G23450 OPUNC07G05660 OPUNC02G03280 OPUNC12G04210 EPlOPUG00000001701 OPUNC08G10910 OPUNC08G16530 OPUNC12G07000 OPUNC08G13980 OPUNC05G15050 OPUNC01G10380 OPUNC07G06270 OPUNC01G17020 OPUNC03G00810
OPUNC11G06190 OPUNC05G04180 OPUNC06G22660 OPUNC02G08120 OPUNC10G14200 OPUNC02G25900 OPUNC02G06290 OPUNC01G11520 OPUNC12G08100 OPUNC01G26610 OPUNC02G16330 OPUNC07G24510 OPUNC07G17010 OPUNC10G17890 OPUNC06G18210 OPUNC06G21100 OPUNC02G19480 OPUNC12G02370 OPUNC03G18720 OPUNC11G13230 OPUNC01G12820 OPUNC10G09330 OPUNC12G00830 OPUNC08G03540 OPUNC07G05970
OPUNC06G24820 OPUNC05G05480 OPUNC06G07670 OPUNC01G12730 OPUNC05G15570 OPUNC08G21560 OPUNC10G13770 OPUNC02G09970 OPUNC03G33910 OPUNC04G16590 OPUNC04G01080 OPUNC09G04570 OPUNC10G11360 OPUNC03G10430 OPUNC07G18790 OPUNC03G13700 OPUNC03G07660 OPUNC12G13530 OPUNC01G15320 OPUNC12G14600 OPUNC01G08980 OPUNC05G07670 EPlOPUG00000000546 MOCS3 EPlOPUG00000003735
OPUNC05G03060 OPUNC12G12380 OPUNC09G12850 OPUNC01G41270 OPUNC04G14740 OPUNC06G20830 OPUNC06G09080 OPUNC11G13750 OPUNC01G30410 OPUNC02G31150 OPUNC04G06950 OPUNC01G17780 OPUNC03G29710 OPUNC02G25470 OPUNC06G20780 OPUNC09G02650 OPUNC10G12400 OPUNC03G31070 OPUNC03G36320 OPUNC12G05190 OPUNC03G14210 EPlOPUG00000002506 OPUNC03G12520 OPUNC03G04250 EPlOPUG00000000904
LIP1 OPUNC03G31130 OPUNC07G20160 OPUNC08G07410 OPUNC04G11650 OPUNC09G00960 OPUNC08G01960 OPUNC05G25520 OPUNC07G03660 OPUNC03G21660 OPUNC02G03130 OPUNC07G17950 OPUNC10G09700 OPUNC02G19360 OPUNC11G18760 OPUNC02G20720 OPUNC09G01850 OPUNC03G22720 OPUNC03G00100 OPUNC12G18360 OPUNC01G25520 OPUNC05G13010 OPUNC11G03970 OPUNC11G19000 OPUNC04G05620
OPUNC12G13590 OPUNC05G16990 OPUNC05G17230 OPUNC07G01070 OPUNC10G08270 OPUNC09G04900 OPUNC11G00840 OPUNC06G09390 OPUNC03G23710 OPUNC05G15380 OPUNC01G37560 OPUNC09G07250 OPUNC06G21960 EPlOPUG00000003877 OPUNC10G07210 OPUNC12G06120 OPUNC03G25080 OPUNC07G17250 OPUNC09G09360 OPUNC06G12350 OPUNC01G19270 OPUNC01G11090 OPUNC08G02130 OPUNC09G03270 OPUNC04G15680
OPUNC05G11000 OPUNC06G03180 OPUNC07G00300 OPUNC09G16410 OPUNC01G08190 OPUNC03G28600 OPUNC01G14670 OPUNC09G03010 OPUNC11G14410 OPUNC07G03260 OPUNC04G11170 OPUNC07G13540 OPUNC01G37130 OPUNC10G17750 OPUNC12G01480 OPUNC05G11990 OPUNC06G24100 OPUNC02G31900 OPUNC04G26240 OPUNC01G21560 OPUNC04G15870 OPUNC04G03910 OPUNC09G01290 OPUNC04G06930 OPUNC10G13500
OPUNC01G24660 OPUNC09G14160 OPUNC03G25250 OPUNC02G03310 OPUNC10G18130 OPUNC04G23020 OPUNC07G02630 OPUNC02G09010 OPUNC04G08100 OPUNC01G00330 OPUNC05G16660 OPUNC03G08410 OPUNC09G06360 OPUNC05G07010 OPUNC04G07130 OPUNC04G07780 OPUNC02G15160 OPUNC01G01070 OPUNC11G14660 OPUNC09G09050 OPUNC05G09770 OPUNC10G02010 OPUNC05G09800 OPUNC08G18580 OPUNC01G24070
OPUNC05G07710 OPUNC06G19640 OPUNC01G36940 OPUNC11G11360 OPUNC01G12790 OPUNC08G01740 OPUNC11G09660 OPUNC08G18060 OPUNC12G08640 OPUNC01G03880 OPUNC12G05180 OPUNC10G08540 OPUNC01G24970 OPUNC06G19050 OPUNC02G06690 OPUNC03G14480 OPUNC08G08120 OPUNC11G09910 OPUNC11G17660 OPUNC07G12720 OPUNC03G07030 OPUNC03G34820 OPUNC06G01710 OPUNC03G04550 OPUNC02G00960
OPUNC04G27290 OPUNC02G32580 OPUNC04G03010 OPUNC06G00290 OPUNC10G05190 OPUNC07G14480 OPUNC10G12930 OPUNC06G07820 OPUNC06G02830 OPUNC07G04240 OPUNC01G39860 OPUNC03G17010 OPUNC07G05610 OPUNC02G31710 OPUNC01G16710 OPUNC02G12070 OPUNC11G19320 OPUNC07G11730 OPUNC05G11910 OPUNC04G23480 OPUNC03G04640 EPlOPUG00000004091 OPUNC02G22340 OPUNC02G02700 OPUNC12G15920
OPUNC12G09480 OPUNC12G04200 OPUNC07G20180 OPUNC02G20060 OPUNC01G28880 OPUNC04G03460 OPUNC05G14720 OPUNC10G11410 OPUNC06G12550 OPUNC01G03660 OPUNC02G10190 OPUNC08G14140 OPUNC07G23360 OPUNC01G08070 EPlOPUG00000000966 OPUNC11G13590 OPUNC02G20810 OPUNC01G16960 OPUNC09G05450 OPUNC07G25640 OPUNC03G34570 OPUNC11G14820 OPUNC12G15090 OPUNC05G10680 OPUNC02G08060
OPUNC03G30390 OPUNC02G11040 OPUNC12G04450 OPUNC10G12090 OPUNC01G31420 OPUNC07G03430 OPUNC06G04950 OPUNC01G43260 OPUNC01G33210 OPUNC05G24120 OPUNC11G10890 OPUNC01G40240 OPUNC01G27880 OPUNC02G34020 OPUNC01G10830 OPUNC01G31010 OPUNC05G00120 OPUNC12G10600 OPUNC05G20350 OPUNC04G06100 OPUNC07G19250 OPUNC02G27430 OPUNC02G25230 OPUNC05G13900 OPUNC02G09410
OPUNC12G04140 OPUNC03G37850 OPUNC08G18310 OPUNC10G01700 OPUNC06G05470 OPUNC10G09950 OPUNC04G16000 OPUNC12G05420 OPUNC01G09740 OPUNC02G13540 OPUNC05G01240 OPUNC12G04600 OPUNC02G12080 OPUNC12G10060 OPUNC12G01460 OPUNC10G00640 OPUNC05G17040 OPUNC12G03000 OPUNC03G16860 OPUNC01G33960 OPUNC02G02870 OPUNC01G06570 OPUNC03G37200 OPUNC08G13800 OPUNC03G13460
OPUNC09G08500 OPUNC12G08990 OPUNC08G16100 OPUNC03G01220 OPUNC03G12010 OPUNC10G07100 EPlOPUG00000001045 OPUNC06G06680 OPUNC05G12620 OPUNC09G14640 OPUNC03G28070 OPUNC01G26940 OPUNC05G07920 OPUNC06G07440 OPUNC01G06020 OPUNC01G21370 OPUNC06G22190 OPUNC02G18220 OPUNC02G06330 OPUNC04G24930 OPUNC01G44830 OPUNC07G24400 OPUNC06G21630 OPUNC01G35180 OPUNC11G09390
OPUNC02G24960 OPUNC07G00560 OPUNC02G08050 OPUNC04G21550 OPUNC03G12100 OPUNC04G26880 OPUNC03G16820 OPUNC04G21560 OPUNC02G22800 OPUNC12G00350 COQ5 OPUNC03G29040 OPUNC03G34910 OPUNC01G10230 OPUNC07G00450 OPUNC03G37880 OPUNC04G17380 OPUNC05G06010 OPUNC07G22540 OPUNC11G07470 OPUNC01G11050 OPUNC03G17860 OPUNC08G04370 OPUNC03G12090 OPUNC07G13690
OPUNC02G00270 OPUNC11G11960 EPlOPUG00000000491 OPUNC12G13520 EPlOPUG00000000654 OPUNC08G15860 EPlOPUG00000002974 OPUNC10G08630 OPUNC03G09910 OPUNC07G14530 EPlOPUG00000002964 OPUNC04G00410 OPUNC01G34870 OPUNC04G15080 OPUNC03G23570 OPUNC01G37330 OPUNC08G06490 OPUNC06G13130 OPUNC01G41850 OPUNC01G35200 OPUNC03G02580 OPUNC09G16050 OPUNC03G10440 OPUNC02G12210 OPUNC02G29060
OPUNC09G06060 OPUNC04G28040 OPUNC03G13380 OPUNC11G01160 OPUNC09G00080 OPUNC07G07080 OPUNC01G41730 OPUNC03G10140 OPUNC02G09210 OPUNC01G15530 OPUNC01G19040 OPUNC09G10570 OPUNC03G09390 OPUNC06G04830 OPUNC08G20580 OPUNC09G11010 OPUNC08G03420 OPUNC05G14530 OPUNC07G18800 OPUNC07G14410 OPUNC03G37700 OPUNC03G25930 OPUNC10G15810 OPUNC09G01610 OPUNC03G36590
OPUNC04G26630 OPUNC12G05080 OPUNC02G01190 OPUNC03G11640 OPUNC03G26740 OPUNC02G33970 OPUNC01G10340 OPUNC05G21590 OPUNC01G39920 OPUNC01G20770 OPUNC10G14120 OPUNC04G14440 OPUNC04G16930 OPUNC08G15050 OPUNC04G19270 EPlOPUG00000001621 OPUNC06G13100 OPUNC08G01830 OPUNC03G09530 OPUNC10G07640 OPUNC03G23190 OPUNC02G03220 OPUNC06G04920 OPUNC01G34080 OPUNC06G15700
OPUNC09G09290 OPUNC02G05590 OPUNC08G17500 OPUNC08G09040 OPUNC06G21790 OPUNC01G40190 OPUNC08G08340 OPUNC01G32400 OPUNC03G36680 OPUNC07G22920 OPUNC10G16360 OPUNC11G07300 OPUNC02G04440 OPUNC01G44550 OPUNC05G03970 OPUNC01G02850 OPUNC09G12390 OPUNC07G05530 OPUNC12G04860 OPUNC02G21770 OPUNC03G34260 OPUNC02G28050 EPlOPUG00000002076 OPUNC02G13630 OPUNC10G03560
OPUNC05G14820 OPUNC03G28700 OPUNC03G19080 OPUNC01G00810 OPUNC11G20130 OPUNC10G14840 OPUNC11G10280 OPUNC02G34410 OPUNC07G17020 OPUNC09G00380 OPUNC11G04430 OPUNC05G12500 OPUNC04G05690 OPUNC11G14860 OPUNC02G16190 OPUNC06G04060 OPUNC06G23670 OPUNC03G30140 OPUNC02G02750 OPUNC08G10350 OPUNC01G43510 OPUNC01G21520 OPUNC06G24710 OPUNC03G03490 OPUNC11G05850
OPUNC07G22530 OPUNC03G17670 OPUNC12G02580 OPUNC07G13640 OPUNC04G02290 OPUNC09G13500 OPUNC10G11370 OPUNC03G25310 OPUNC11G17790 OPUNC02G06450 OPUNC11G07180 OPUNC07G15830 OPUNC02G14810 OPUNC01G18710 OPUNC09G08630 OPUNC01G39750 OPUNC08G14560 OPUNC11G05390 OPUNC04G04670 OPUNC01G05730 OPUNC08G19420 OPUNC07G21690 OPUNC03G33590 EPlOPUG00000001607 OPUNC03G24630
OPUNC07G20870 OPUNC02G10630 OPUNC11G01250 OPUNC12G09460 OPUNC12G18550 OPUNC04G17930 OPUNC03G07730 EPlOPUG00000003331 OPUNC03G12480 OPUNC02G14130 OPUNC11G13020 EPlOPUG00000003257 OPUNC02G14960 OPUNC04G18640 OPUNC11G13940 OPUNC02G00880 OPUNC05G00700 OPUNC03G28660 OPUNC12G16010 OPUNC08G18240 OPUNC01G19220 OPUNC01G08950 OPUNC10G16370 EPlOPUG00000003612 OPUNC09G07060
OPUNC04G26050 OPUNC09G07220 OPUNC11G13410 OPUNC12G01550 OPUNC04G11780 OPUNC01G00650 OPUNC08G08560 OPUNC10G04630 OPUNC06G08960 OPUNC07G22210 EPlOPUG00000000231 OPUNC02G20960 OPUNC10G16520 OPUNC03G38820 OPUNC06G22590 OPUNC01G06040 OPUNC01G18950 OPUNC02G03800 OPUNC05G19250 OPUNC08G03530 EPlOPUG00000002168 OPUNC04G21770 OPUNC04G25270 OPUNC06G15310 OPUNC02G33190
OPUNC08G02560 OPUNC04G13710 OPUNC05G00730 OPUNC06G07490 OPUNC01G18460 OPUNC03G03540 OPUNC09G11250 OPUNC06G04350 OPUNC03G38810 OPUNC04G16630 OPUNC01G34610 OPUNC09G14730 OPUNC05G19170 OPUNC01G33530 OPUNC04G11160 OPUNC02G02270 OPUNC09G03260 OPUNC02G28800 OPUNC01G12130 OPUNC02G03410 OPUNC01G13210 OPUNC05G06480 OPUNC01G39060 OPUNC05G02490 OPUNC04G06110
OPUNC03G25160 OPUNC07G20630 OPUNC04G10950 OPUNC11G18850 OPUNC04G22600 OPUNC02G23540 OPUNC08G04730 OPUNC03G01650 OPUNC09G18290 OPUNC07G05240 OPUNC01G20930 OPUNC06G12250 OPUNC09G17740 EPlOPUG00000003634 OPUNC08G14070 OPUNC09G08660 OPUNC08G11500 EPlOPUG00000004385 OPUNC01G03900 OPUNC06G03690 OPUNC09G18210 OPUNC09G18790 OPUNC01G44400 OPUNC01G04640 OPUNC01G00620
OPUNC04G14240 OPUNC04G13130 OPUNC01G40080 OPUNC04G25310 OPUNC07G09700 OPUNC10G01900 OPUNC12G07960 OPUNC04G24520 OPUNC05G06700 OPUNC06G07390 EPlOPUG00000000716 OPUNC01G12210 EPlOPUG00000002233 OPUNC03G33670 EPlOPUG00000003940 OPUNC09G18760 OPUNC05G21570 OPUNC08G18820 OPUNC03G34360 OPUNC11G13050 OPUNC08G08180 OPUNC01G22430 OPUNC01G12910 EPlOPUG00000003295 OPUNC01G29720
OPUNC05G18620 OPUNC03G29760 OPUNC03G04690 EPlOPUG00000002270 OPUNC07G13660 OPUNC08G09190 OPUNC06G11460 OPUNC03G13590 OPUNC02G05470 OPUNC12G13150 OPUNC05G01000 OPUNC07G20100 OPUNC10G06260 OPUNC02G05960 OPUNC04G13930 OPUNC11G08470 OPUNC01G10320 OPUNC12G05950 OPUNC07G03280 OPUNC05G05720 OPUNC05G20220 OPUNC12G11470 OPUNC03G22420 OPUNC02G03680 OPUNC06G00800
OPUNC01G44730 OPUNC01G18010 OPUNC03G09550 OPUNC02G11850 OPUNC08G07940 OPUNC05G25050 OPUNC07G05650 OPUNC12G09190 OPUNC01G06950 OPUNC11G15450 OPUNC11G09900 OPUNC11G14780 OPUNC02G02670 OPUNC01G21010 OPUNC02G00910 OPUNC08G07600 OPUNC08G20280 OPUNC08G19500 OPUNC01G26280 OPUNC07G23070 OPUNC01G11120 OPUNC01G21020 OPUNC02G29490 OPUNC05G02750 OPUNC05G02610
OPUNC10G13360 OPUNC07G04180 OPUNC09G08430 OPUNC06G04940 OPUNC04G05660 OPUNC04G02180 OPUNC01G36360 OPUNC03G24770 OPUNC08G19600 OPUNC06G20510 OPUNC03G33860 OPUNC12G02490 OPUNC05G11070 OPUNC11G17550 OPUNC06G14150 OPUNC08G02620 OPUNC10G07980 OPUNC06G01820 OPUNC04G23600 OPUNC02G31430 OPUNC03G32400 OPUNC02G14520 OPUNC06G19780 OPUNC10G16480 OPUNC07G21190
OPUNC02G06560 OPUNC09G14590 OPUNC02G28320 OPUNC07G15970 OPUNC07G13740 OPUNC12G11570 OPUNC03G20480 OPUNC01G21680 OPUNC09G05020 OPUNC02G12550 OPUNC02G18110 OPUNC01G02410 EPlOPUG00000000351 OPUNC09G10610 OPUNC02G00210 OPUNC06G25300 OPUNC04G05130 OPUNC02G12870 OPUNC06G21070 OPUNC09G10020 OPUNC02G16450 OPUNC03G07470 OPUNC09G00820 OPUNC06G09200 OPUNC02G18650
OPUNC09G08550 OPUNC04G02680 OPUNC10G14170 OPUNC11G15520 OPUNC08G04440 OPUNC01G05060 OPUNC12G04970 OPUNC04G18750 OPUNC06G23310 OPUNC01G22950 OPUNC03G16500 OPUNC02G01570 OPUNC09G15130 OPUNC06G25250 OPUNC02G05770 OPUNC01G00190 OPUNC07G22900 OPUNC01G38020 OPUNC09G07830 EPlOPUG00000000680 OPUNC12G12050 OPUNC04G06340 OPUNC01G30140 OPUNC08G04780 OPUNC03G20670
OPUNC10G14400 OPUNC07G17940 OPUNC08G00550 OPUNC08G21010 OPUNC08G12500 OPUNC12G01850 OPUNC07G03920 OPUNC05G09750 OPUNC01G06530 OPUNC02G20340 OPUNC05G13330 OPUNC03G16780 OPUNC01G01010 OPUNC03G19200 OPUNC02G11220 OPUNC04G08430 OPUNC12G10330 OPUNC09G08590 OPUNC09G07690 OPUNC05G22970 OPUNC07G10090 OPUNC08G18380 OPUNC11G17530 OPUNC09G09510 OPUNC06G09210
OPUNC02G10740 OPUNC05G14940 OPUNC10G17930 OPUNC05G08070 OPUNC07G19640 OPUNC01G29750 OPUNC02G03080 OPUNC07G14010 OPUNC08G18650 OPUNC09G09570 OPUNC01G32940 OPUNC03G03690 OPUNC05G22510 OPUNC02G10500 OPUNC08G01710 OPUNC10G06660 OPUNC03G25400 OPUNC03G19030 OPUNC01G30150 OPUNC03G38440 OPUNC07G12890 OPUNC01G10850 OPUNC09G16000 OPUNC04G08520 OPUNC02G04140
OPUNC02G07920 OPUNC06G02790 OPUNC12G10290 EPlOPUG00000001004 OPUNC09G00520 EPlOPUG00000002232 OPUNC11G18770 OPUNC05G06960 OPUNC12G14510 OPUNC12G05430 OPUNC11G17140 OPUNC07G18680 OPUNC02G08460 OPUNC06G25560 OPUNC05G18800 OPUNC01G41970 OPUNC06G05210 OPUNC07G22030 OPUNC08G04450 OPUNC04G19370 OPUNC02G05520 OPUNC10G17770 OPUNC05G11050 OPUNC07G17490 OPUNC08G20670
OPUNC02G33250 OPUNC07G07450 OPUNC07G03850 OPUNC01G00550 OPUNC01G10540 OPUNC03G28510 OPUNC01G01590 OPUNC11G06130 OPUNC03G36290 OPUNC04G21750 OPUNC11G11530 OPUNC01G32540 OPUNC10G08120 OPUNC06G01430 OPUNC02G29200 OPUNC01G44500 OPUNC09G00510 OPUNC12G16760 OPUNC03G25480 OPUNC05G21230 OPUNC01G40070 OPUNC03G12620 OPUNC12G06830 OPUNC02G16160 OPUNC08G10590
OPUNC05G21150 EPlOPUG00000001980 OPUNC02G28470 OPUNC03G33450 OPUNC01G31940 OPUNC02G14390 OPUNC03G05380 OPUNC01G09400 OPUNC08G20520 OPUNC01G02540 OPUNC04G19950 OPUNC08G04800 OPUNC02G14920 OPUNC12G08490 OPUNC07G24310 OPUNC11G00300 OPUNC07G01470 OPUNC09G15150 OPUNC10G17380 OPUNC05G15520 OPUNC02G14730 OPUNC01G26130 OPUNC12G14020 EPlOPUG00000005111 OPUNC07G08580
OPUNC10G13560 OPUNC01G23870 OPUNC10G15460 OPUNC02G07120 OPUNC03G24590 OPUNC10G12700 OPUNC05G04920 OPUNC02G29430 OPUNC04G14720 OPUNC03G27530 OPUNC04G00820 OPUNC01G04520 OPUNC01G00780 EPlOPUG00000003100 OPUNC01G40800 OPUNC03G24710 OPUNC04G00860 OPUNC07G25200 OPUNC06G05520 OPUNC02G26000 OPUNC02G20350 OPUNC01G09460 OPUNC08G17450 OPUNC10G16180 OPUNC07G03040
OPUNC11G11610 OPUNC04G22900 OPUNC09G02490 OPUNC03G36380 OPUNC01G27400 OPUNC01G31380 OPUNC03G19360 OPUNC07G20130 OPUNC04G10220 OPUNC08G03700 OPUNC02G19310 OPUNC07G14980 OPUNC05G23100 OPUNC03G31730 OPUNC10G13970 OPUNC03G17400 OPUNC08G13850 OPUNC02G06520 OPUNC01G34940 OPUNC06G19470 OPUNC06G02080 OPUNC10G13590 OPUNC12G05640 OPUNC10G16120 OPUNC06G14460
OPUNC03G17340 OPUNC09G08440 OPUNC08G04670 OPUNC02G12440 OPUNC11G08680 OPUNC06G09410 OPUNC09G12090 OPUNC09G13580 EPlOPUG00000000389 OPUNC11G18220 OPUNC12G17840 OPUNC10G15050 OPUNC09G10590 OPUNC03G30180 OPUNC07G09550 OPUNC02G04070 OPUNC03G09630 OPUNC04G13250 OPUNC02G24550 OPUNC05G16710 OPUNC12G16070 OPUNC04G06570 OPUNC09G15490 OPUNC06G10430 OPUNC06G16850
OPUNC03G33850 OPUNC08G02270 OPUNC05G23670 OPUNC06G05960 OPUNC02G29660 OPUNC10G14470 OPUNC04G11570 OPUNC02G27400 OPUNC09G15630 OPUNC06G02220 OPUNC07G10970 OPUNC01G42930 OPUNC03G12250 OPUNC11G12900 OPUNC01G32370 OPUNC12G15040 OPUNC06G25180 OPUNC01G39030 OPUNC05G08480 OPUNC01G15410 OPUNC01G42150 OPUNC03G02150 OPUNC06G20470 OPUNC11G19280 OPUNC12G17360
OPUNC05G18660 EPlOPUG00000001519 OPUNC01G00980 OPUNC10G01100 OPUNC11G00130 OPUNC06G02620 OPUNC11G17570 OPUNC03G17430 OPUNC06G21800 OPUNC03G16720 OPUNC06G08140 OPUNC03G09670 OPUNC03G05520 OPUNC07G21720 OPUNC10G04310 OPUNC03G23020 OPUNC04G15710 OPUNC02G07950 OPUNC01G06620 OPUNC10G04740 OPUNC02G06110 OPUNC04G20330 OPUNC02G25460 OPUNC07G13630 OPUNC02G05000
OPUNC01G43200 OPUNC01G09100 OPUNC02G34490 EPlOPUG00000000741 OPUNC03G31470 OPUNC01G40400 OPUNC07G11370 OPUNC03G05450 OPUNC01G22160 OPUNC09G13530 OPUNC01G03270 OPUNC06G16880 OPUNC02G00350 OPUNC02G28960 OPUNC01G02610 OPUNC02G23140 OPUNC03G36400 OPUNC05G11140 OPUNC06G16020 OPUNC05G07400 OPUNC06G22000 OPUNC07G07500 OPUNC01G24620 OPUNC07G11620 OPUNC10G00750
OPUNC10G12040 OPUNC10G06090 OPUNC11G13010 OPUNC03G23140 OPUNC02G04500 OPUNC10G09030 OPUNC07G03350 EPlOPUG00000004505 OPUNC11G04530 OPUNC06G24800 OPUNC09G14080 OPUNC08G19980 OPUNC03G16520 OPUNC05G04590 OPUNC03G33050 OPUNC05G25310 OPUNC11G19020 OPUNC05G21660 OPUNC01G18380 EPlOPUG00000002607 OPUNC03G36100 OPUNC08G06620 OPUNC01G13370 OPUNC03G19210 OPUNC07G00010
OPUNC10G09490 OPUNC10G09200 OPUNC06G25070 OPUNC07G16280 OPUNC09G04980 OPUNC04G05640 OPUNC08G18290 OPUNC03G08130 OPUNC05G13760 EPlOPUG00000001237 OPUNC06G15730 OPUNC08G12570 OPUNC04G24700 OPUNC08G01330 OPUNC02G05800 OPUNC04G08130 OPUNC07G08430 OPUNC07G17270 OPUNC10G07670 OPUNC07G06370 OPUNC02G35740 OPUNC06G22740 OPUNC09G00450 OPUNC07G24890 OPUNC04G22770
OPUNC04G25500 OPUNC08G13130 OPUNC07G08500 OPUNC10G04010 OPUNC12G08590 OPUNC04G19470 OPUNC07G09170 OPUNC02G25940 OPUNC07G08360 OPUNC10G01050 OPUNC03G28330 OPUNC03G31770 OPUNC08G05280 OPUNC06G02310 OPUNC05G02350 OPUNC06G06730 OPUNC05G06050 OPUNC11G07740 OPUNC08G20540 OPUNC03G32460 OPUNC10G02670 OPUNC06G18610 OPUNC01G40130 OPUNC01G18090 OPUNC04G04090
EPlOPUG00000001296 OPUNC04G20080 OPUNC06G14710 OPUNC03G23430 OPUNC04G10070 OPUNC11G17450 OPUNC09G14850 OPUNC02G21890 OPUNC01G25090 OPUNC05G06940 OPUNC02G34750 OPUNC02G33460 OPUNC10G07600 OPUNC03G35740 OPUNC06G11810 OPUNC01G00240 OPUNC02G04920 OPUNC03G05160 OPUNC08G02960 OPUNC04G17100 OPUNC04G11840 OPUNC02G00030 OPUNC08G09400 OPUNC02G30150 OPUNC03G30460
OPUNC02G01220 OPUNC02G30430 OPUNC03G28200 OPUNC07G12080 OPUNC01G33090 OPUNC03G03250 OPUNC08G09020 OPUNC05G12810 OPUNC02G00100 OPUNC11G01770 OPUNC08G13790 OPUNC11G19460 OPUNC10G06200 OPUNC06G22580 OPUNC10G01440 OPUNC12G01160 OPUNC07G10650 OPUNC11G03860 OPUNC01G09340 OPUNC10G07490 OPUNC08G21750 OPUNC01G20880 OPUNC04G15790 OPUNC12G08530 OPUNC04G18420
OPUNC01G25590 OPUNC09G14870 OPUNC06G00100 OPUNC12G07750 OPUNC05G03860 OPUNC05G12540 OPUNC12G13830 OPUNC12G11240 OPUNC12G17620 OPUNC10G13990 OPUNC12G09640 OPUNC01G40490 OPUNC01G28430 OPUNC04G17300 EPlOPUG00000003180 OPUNC07G15100 OPUNC12G11090 OPUNC02G06380 OPUNC09G17260 OPUNC03G24430 OPUNC06G10600 OPUNC09G08930 OPUNC06G16420 OPUNC08G21300 OPUNC03G10620
OPUNC10G09820 OPUNC02G01700 OPUNC03G17210 OPUNC06G19750 OPUNC11G19770 OPUNC05G03320 OPUNC01G06200 OPUNC01G00120 OPUNC11G02920 OPUNC10G17350 OPUNC12G04010 OPUNC05G00390 OPUNC01G14570 OPUNC03G26350 OPUNC01G09580 OPUNC07G16820 OPUNC10G04130 OPUNC11G10310 OPUNC10G06560 OPUNC03G02170 OPUNC07G18780 OPUNC10G14670 OPUNC03G34950 OPUNC04G27770 OPUNC11G00960
OPUNC01G30000 OPUNC02G18100 OPUNC10G17010 OPUNC03G15870 OPUNC07G21850 OPUNC06G07540 OPUNC02G27470 OPUNC12G17300 OPUNC01G23510 OPUNC02G18970 OPUNC10G11040 OPUNC11G18620 OPUNC05G16800 OPUNC08G00940 OPUNC02G26340 OPUNC07G23370 OPUNC01G25530 OPUNC12G06870 OPUNC02G16390 OPUNC01G00220 OPUNC10G09960 OPUNC11G17100 EPlOPUG00000001277 EPlOPUG00000004717 OPUNC01G28870
OPUNC08G03580 OPUNC12G15700 OPUNC01G42350 OPUNC11G00430 OPUNC07G02670 OPUNC02G08600 OPUNC02G25840 OPUNC09G11590 EPlOPUG00000003221 OPUNC12G13350 OPUNC07G03870 OPUNC01G43110 OPUNC07G15940 OPUNC01G39350 OPUNC05G23350 OPUNC06G05900 OP_Ba0089L24.4 OPUNC11G06310 OPUNC01G10300 OPUNC06G24410 OPUNC08G19320 OPUNC03G08000 OPUNC09G15780 OPUNC01G09030 EPlOPUG00000002448
OPUNC05G19560 OPUNC02G28090 OPUNC06G02660 OPUNC09G11410 OPUNC07G13720 OPUNC10G07280 OPUNC11G16440 OPUNC08G16880 OPUNC01G18970 OPUNC07G09660 OPUNC01G34620 OPUNC03G26040 OPUNC09G10730 OPUNC11G12650 OPUNC05G16970 OPUNC10G17860 OPUNC06G07110 OPUNC05G16720 OPUNC01G26410 OPUNC10G10690 OPUNC03G38920 OPUNC12G04180 OPUNC01G01840 OPUNC07G17110 OPUNC03G31380
EPlOPUG00000004038 OPUNC05G07950 OPUNC11G10290 OPUNC11G07020 OPUNC09G07440 OPUNC01G44010 OPUNC04G03070 OPUNC07G10230 OPUNC03G15540 OPUNC03G13070 OPUNC12G17580 OPUNC06G00370 OPUNC08G08110 OPUNC02G32210 EPlOPUG00000000675 OPUNC11G11180 OPUNC08G06940 OPUNC02G07910 OPUNC01G41280 OPUNC09G00390 OPUNC08G06830 OPUNC05G03700 EPlOPUG00000001888 OPUNC02G27150 OPUNC01G17670
OPUNC05G07240 OPUNC11G14160 OPUNC07G02730 OPUNC06G05490 OPUNC06G04620 OPUNC06G14540 OPUNC05G22750 OPUNC01G02550 OPUNC09G06270 OPUNC05G23420 OPUNC11G03620 OPUNC06G07720 OPUNC05G03280 OPUNC09G15930 OPUNC05G00090 OPUNC08G13840 OPUNC02G08820 OPUNC02G32190 OPUNC09G15670 OPUNC09G15640 OPUNC06G22770 OPUNC04G09070 OPUNC05G07560 OPUNC09G02600 OPUNC04G20340
OPUNC12G17270 OPUNC05G23440 OPUNC04G05150 OPUNC04G18740 OPUNC03G14380 OPUNC10G05280 OPUNC07G01330 EPlOPUG00000003665 OPUNC12G06290 OPUNC09G02030 OPUNC12G14800 OPUNC07G24970 OPUNC06G11210 OPUNC02G19730 OPUNC02G03690 OPUNC03G18030 OPUNC03G18900 OPUNC02G08660 OPUNC05G16320 OPUNC01G19870 OPUNC04G25530 OPUNC02G32550 OPUNC04G20180 EPlOPUG00000001336 OPUNC09G15570
OPUNC02G08560 OPUNC03G32900 EPlOPUG00000005148 OPUNC06G14690 OPUNC02G21830 EPlOPUG00000000598 OPUNC10G14030 OPUNC02G31660 OPUNC01G36810 OPUNC03G34020 OPUNC08G19180 OPUNC05G14210 OPUNC01G09510 OPUNC03G10820 OPUNC01G27670 OPUNC11G10020 OPUNC12G06170 OPUNC08G06450 OPUNC05G01940 OPUNC04G08150 OPUNC02G08300 OPUNC02G06020 OPUNC03G34680 OPUNC04G07970 OPUNC02G04370
OPUNC07G25140 OPUNC08G09380 OPUNC05G04120 OPUNC03G36810 OPUNC01G19070 OPUNC09G14010 OPUNC04G08780 OPUNC03G04870 OPUNC02G02500 OPUNC07G14790 OPUNC08G19060 OPUNC04G13480 OPUNC06G06790 OPUNC01G30160 OPUNC05G19850 OPUNC11G14650 OPUNC06G17900 OPUNC05G03640 OPUNC01G36400 OPUNC01G18810 OPUNC05G04650 OPUNC05G02980 OPUNC10G10170 OPUNC04G18860 OPUNC05G18760
OPUNC04G04560 OPUNC01G13050 OPUNC06G15800 OPUNC11G12180 OPUNC02G02660 OPUNC07G07400 OPUNC11G17880 OPUNC03G04090 OPUNC11G02530 OPUNC09G02940 OPUNC01G31960 OPUNC03G06620 OPUNC06G21290 OPUNC05G17690 OPUNC07G13450 OPUNC05G22520 OPUNC06G06310 OPUNC01G35980 OPUNC05G02170 OPUNC01G31020 OPUNC01G10310 OPUNC12G06200 OPUNC03G12130 OPUNC01G42070 OPUNC07G07420
OPUNC04G08200 OPUNC01G32900 OPUNC04G20800 OPUNC03G05990 OPUNC02G32180 OPUNC03G20590 OPUNC01G05020 OPUNC07G01510 OPUNC10G13790 OPUNC05G11750 OPUNC08G01230 OPUNC08G17040 OPUNC06G20370 OPUNC03G37920 OPUNC10G16800 OPUNC10G14910 OPUNC04G13080 OPUNC03G00120 OPUNC04G04490 OPUNC12G08270 OPUNC06G16470 OPUNC05G24960 OPUNC11G13270 OPUNC02G29720 OPUNC07G02350
OPUNC08G13320 OPUNC05G12990 OPUNC08G03840 OPUNC06G08890 OPUNC07G21950 OPUNC07G08760 OPUNC04G08630 OPUNC09G15710 OPUNC02G06220 OPUNC12G16510 OPUNC04G26890 OPUNC02G21230 OPUNC04G25020 OPUNC08G15600 OPUNC08G07380 OPUNC07G19980 OPUNC04G08760 OPUNC07G20330 OPUNC12G07680 OPUNC06G24970 OPUNC04G12820 OPUNC01G24440 OPUNC06G22850 OPUNC07G03950 OPUNC08G09630
OPUNC02G33100 OPUNC12G01130 OPUNC12G16190 EPlOPUG00000002002 OPUNC11G14270 OPUNC02G04480 OPUNC07G19360 OPUNC02G13270 OPUNC03G37580 OPUNC11G14180 OPUNC08G03650 OPUNC03G29080 OPUNC02G02840 OPUNC08G01170 OPUNC02G15850 OPUNC07G20550 OPUNC02G16670 OPUNC02G24780 OPUNC08G01930 OPUNC01G03320 OPUNC11G00320 OPUNC07G10050 OPUNC06G02600 EPlOPUG00000000959 OPUNC02G07770
OPUNC05G16860 OPUNC01G32720 OPUNC01G20580 OPUNC03G05730 OPUNC01G17090 OPUNC08G09560 OPUNC11G08580 OPUNC07G17980 OPUNC05G17970 OPUNC02G16840 OPUNC08G16360 OPUNC03G12000 OPUNC01G01460 EPlOPUG00000000162 OPUNC12G01250 OPUNC06G06530 OPUNC01G20520 OPUNC10G15120 OPUNC09G13360 OPUNC08G14170 OPUNC03G06380 OPUNC06G07080 OPUNC07G17620 OPUNC05G24700 OPUNC05G07110
OPUNC05G13400 OPUNC06G06010 OPUNC07G23280 OPUNC10G16940 OPUNC09G07800 OPUNC07G10480 OPUNC04G25600 OPUNC08G18010 OPUNC12G16300 OPUNC01G39730 OPUNC02G34650 OPUNC03G33170 OPUNC08G11700 OPUNC01G41690 OPUNC06G02140 OPUNC03G28830 OPUNC02G12340 OPUNC07G12540 OPUNC06G22490 OPUNC01G07880 EPlOPUG00000003048 OPUNC01G07600 MENG OPUNC07G08390 OPUNC03G13720
OPUNC01G22190 OPUNC12G08880 EPlOPUG00000001717 OPUNC07G06820 OPUNC09G09130 OPUNC06G13760 OPUNC01G33940 OPUNC08G12900 OPUNC03G09880 EPlOPUG00000000290 OPUNC01G22360 OPUNC05G23130 OPUNC03G33060 OPUNC11G03090 OPUNC12G04830 OPUNC11G06000 OPUNC02G07850 OPUNC08G16290 OPUNC01G39850 OPUNC04G15370 OPUNC02G35280 OPUNC07G18130 OPUNC09G15920 OPUNC04G17500 OPUNC03G22700
OPUNC09G13780 OPUNC08G07620 OPUNC06G00130 OPUNC04G09310 OPUNC07G18890 OPUNC12G01490 OPUNC06G21220 OPUNC12G01920 EPlOPUG00000001323 OPUNC08G09810 OPUNC01G00840 OPUNC08G15170 OPUNC05G18230 OPUNC01G04820 OPUNC11G04950 OPUNC07G00400 OPUNC02G23750 OPUNC06G19500 OPUNC01G19210 OPUNC02G08930 OPUNC08G21460 OPUNC02G23020 OPUNC01G40060 OPUNC02G31010 OPUNC04G16680
OPUNC04G16400 OPUNC12G00370 OPUNC01G41870 OPUNC11G07540 OPUNC09G18470 OPUNC05G20170 OPUNC02G22550 OPUNC02G18700 OPUNC02G09020 OPUNC03G21770 OPUNC04G12930 OPUNC07G22080 OPUNC06G07250 OPUNC06G06630 OPUNC03G32730 OPUNC01G03300 OPUNC10G03020 OPUNC12G10280 OPUNC11G03850 OPUNC09G12200 OPUNC01G38300 OPUNC05G18030 OPUNC04G10610 OPUNC11G07100 OPUNC02G35630
